# Valine, leucine and isoleucine degradation - Streptomyces lincolnensis
KEGG pathway sls00280
Organism: Streptomyces lincolnensis (Prokaryotes > Bacteria > Actinomycetota > Streptomyces)
Genes are placed on KEGG's reference pathway by orthology. The organism may not use every step.
Class: Metabolism > Amino acid metabolism

Propanoyl-CoA metabolism, propanoyl-CoA => succinyl-CoA (module M00741, complete in this genome):
Step 1: Propanoyl-CoA => (S)-Methylmalonyl-CoA. ATP + Propanoyl-CoA + HCO3- <=> ADP + Orthophosphate + (S)-Methylmalonyl-CoA (R01859, EC 6.4.1.3). Catalysed by propionyl-CoA carboxylase beta subunit: SLINC_8015; acetyl-CoA/propionyl-CoA/long-chain acyl-CoA carboxylase, biotin carboxylase, biotin carboxyl carrier protein: SLINC_5305; propionyl-CoA/long-chain acyl-CoA carboxylase carboxyl transferase subunit: SLINC_5309; acyl-CoA carboxylase epsilon subunit: SLINC_5308.
Step 2: (S)-Methylmalonyl-CoA <=> (R)-Methylmalonyl-CoA. (R)-Methylmalonyl-CoA <=> (S)-Methylmalonyl-CoA (R02765, EC 5.1.99.1). Catalysed by methylmalonyl-CoA/ethylmalonyl-CoA epimerase: SLINC_5787.
Step 3: (R)-Methylmalonyl-CoA <=> Succinyl-CoA (R00833, EC 5.4.99.2). Catalysed by methylmalonyl-CoA mutase: SLINC_8089, SLINC_8090; methylmalonyl-CoA mutase, N-terminal domain: SLINC_5252.

Leucine degradation, leucine => acetoacetate + acetyl-CoA (module M00036, partly present):
Step 1: L-Leucine <=> 4-Methyl-2-oxopentanoate. L-Leucine + 2-Oxoglutarate <=> 4-Methyl-2-oxopentanoate + L-Glutamate (R01090, EC 2.6.1.42). Catalysed by branched-chain amino acid aminotransferase: SLINC_1734, SLINC_5962.
Step 2: 4-Methyl-2-oxopentanoate + Enzyme N6-(lipoyl)lysine => [Dihydrolipoyllysine-residue (2-methylpropanoyl)transferase] S-(3-methylbutanoyl)dihydrolipoyllysine. 4-Methyl-2-oxopentanoate + Thiamin diphosphate <=> 3-Methyl-1-hydroxybutyl-ThPP + CO2 (R07601, EC 1.2.4.4). Catalysed by 2-oxoisovalerate dehydrogenase E1 component subunit alpha: SLINC_0746, SLINC_4315, SLINC_4330; 2-oxoisovalerate dehydrogenase E1 component subunit beta: SLINC_0747, SLINC_4316, SLINC_4331. Then: 3-Methyl-1-hydroxybutyl-ThPP + Enzyme N6-(lipoyl)lysine <=> [Dihydrolipoyllysine-residue (2-methylpropanoyl)transferase] S-(3-methylbutanoyl)dihydrolipoyllysine + Thiamin diphosphate (R07602, EC 1.2.4.4). Catalysed by 2-oxoisovalerate dehydrogenase E1 component subunit alpha: SLINC_0746, SLINC_4315, SLINC_4330; 2-oxoisovalerate dehydrogenase E1 component subunit beta: SLINC_0747, SLINC_4316, SLINC_4331.
Step 3: [Dihydrolipoyllysine-residue (2-methylpropanoyl)transferase] S-(3-methylbutanoyl)dihydrolipoyllysine => 3-Methylbutanoyl-CoA + Enzyme N6-(dihydrolipoyl)lysine. 3-Methylbutanoyl-CoA + Enzyme N6-(dihydrolipoyl)lysine <=> CoA + [Dihydrolipoyllysine-residue (2-methylpropanoyl)transferase] S-(3-methylbutanoyl)dihydrolipoyllysine (R04097, EC 2.3.1.168). Catalysed by 2-oxoisovalerate dehydrogenase E2 component (dihydrolipoyl transacylase): SLINC_4317, SLINC_4332.
Step 4: Enzyme N6-(dihydrolipoyl)lysine => Enzyme N6-(lipoyl)lysine. Enzyme N6-(dihydrolipoyl)lysine + NAD+ <=> Enzyme N6-(lipoyl)lysine + NADH + H+ (R07618, EC 1.8.1.4). Catalysed by dihydrolipoyl dehydrogenase: SLINC_0022, SLINC_0678, SLINC_2514.
Step 5: From the product of step 3: 3-Methylbutanoyl-CoA => 3-Methylcrotonyl-CoA. 3-Methylbutanoyl-CoA + FAD <=> 3-Methylcrotonyl-CoA + FADH2 (R04095, EC 1.3.8.7). Catalysed by acyl-CoA dehydrogenase: SLINC_0077, SLINC_1924, SLINC_5897, SLINC_8320.
Step 6: 3-Methylcrotonyl-CoA => 3-Methylglutaconyl-CoA. ATP + 3-Methylcrotonyl-CoA + HCO3- <=> ADP + Orthophosphate + 3-Methylglutaconyl-CoA (R04138, EC 6.4.1.4). Catalysed by 3-methylcrotonyl-CoA carboxylase alpha subunit: SLINC_3196; 3-methylcrotonyl-CoA carboxylase beta subunit: SLINC_3195.
Step 7: 3-Methylglutaconyl-CoA <=> (S)-3-Hydroxy-3-methylglutaryl-CoA. Reaction R02085. No gene is listed for this step.
Step 8: (S)-3-Hydroxy-3-methylglutaryl-CoA => Acetoacetate. (S)-3-Hydroxy-3-methylglutaryl-CoA <=> Acetyl-CoA + Acetoacetate (R01360, EC 4.1.3.4). Catalysed by hydroxymethylglutaryl-CoA lyase: SLINC_3197.

Further reactions:
  3-Methyl-2-oxobutanoic acid + Thiamin diphosphate => 2-Methyl-1-hydroxypropyl-ThPP. 3-Methyl-2-oxobutanoic acid + Thiamin diphosphate <=> 2-Methyl-1-hydroxypropyl-ThPP + CO2 (R07599, EC 1.2.4.4). Catalysed by 2-oxoisovalerate dehydrogenase E1 component subunit alpha: SLINC_0746, SLINC_4315, SLINC_4330; 2-oxoisovalerate dehydrogenase E1 component subunit beta: SLINC_0747, SLINC_4316, SLINC_4331.
  2-Methyl-1-hydroxypropyl-ThPP + Enzyme N6-(lipoyl)lysine <=> [Dihydrolipoyllysine-residue (2-methylpropanoyl)transferase] S-(2-methylpropanoyl)dihydrolipoyllysine + Thiamin diphosphate (R07600, EC 1.2.4.4). Catalysed by 2-oxoisovalerate dehydrogenase E1 component subunit alpha: SLINC_0746, SLINC_4315, SLINC_4330; 2-oxoisovalerate dehydrogenase E1 component subunit beta: SLINC_0747, SLINC_4316, SLINC_4331.
  (S)-3-Methyl-2-oxopentanoic acid + Thiamin diphosphate => 2-Methyl-1-hydroxybutyl-ThPP. (S)-3-Methyl-2-oxopentanoic acid + Thiamin diphosphate <=> 2-Methyl-1-hydroxybutyl-ThPP + CO2 (R07603, EC 1.2.4.4). Catalysed by 2-oxoisovalerate dehydrogenase E1 component subunit alpha: SLINC_0746, SLINC_4315, SLINC_4330; 2-oxoisovalerate dehydrogenase E1 component subunit beta: SLINC_0747, SLINC_4316, SLINC_4331.
  Enzyme N6-(lipoyl)lysine + 2-Methyl-1-hydroxybutyl-ThPP => [Dihydrolipoyllysine-residue (2-methylpropanoyl)transferase] S-(2-methylbutanoyl)dihydrolipoyllysine + Thiamin diphosphate. 2-Methyl-1-hydroxybutyl-ThPP + Enzyme N6-(lipoyl)lysine <=> [Dihydrolipoyllysine-residue (2-methylpropanoyl)transferase] S-(2-methylbutanoyl)dihydrolipoyllysine + Thiamin diphosphate (R07604, EC 1.2.4.4). Catalysed by 2-oxoisovalerate dehydrogenase E1 component subunit alpha: SLINC_0746, SLINC_4315, SLINC_4330; 2-oxoisovalerate dehydrogenase E1 component subunit beta: SLINC_0747, SLINC_4316, SLINC_4331.
  [Dihydrolipoyllysine-residue (2-methylpropanoyl)transferase] S-(2-methylbutanoyl)dihydrolipoyllysine => (S)-2-Methylbutanoyl-CoA + Enzyme N6-(dihydrolipoyl)lysine. (S)-2-Methylbutanoyl-CoA + Enzyme N6-(dihydrolipoyl)lysine <=> CoA + [Dihydrolipoyllysine-residue (2-methylpropanoyl)transferase] S-(2-methylbutanoyl)dihydrolipoyllysine (R03174, EC 2.3.1.168). Catalysed by 2-oxoisovalerate dehydrogenase E2 component (dihydrolipoyl transacylase): SLINC_4317, SLINC_4332.
  (S)-2-Methylbutanoyl-CoA => 2-Methylbut-2-enoyl-CoA. (S)-2-Methylbutanoyl-CoA + Acceptor <=> 2-Methylbut-2-enoyl-CoA + Reduced acceptor (R03172, EC 1.3.8.5, 1.3.8.7). Catalysed by acyl-CoA dehydrogenase: SLINC_0077, SLINC_1924, SLINC_5897, SLINC_8320; short-chain 2-methylacyl-CoA dehydrogenase: SLINC_3198.
  2-Methylbut-2-enoyl-CoA => (2S,3S)-3-Hydroxy-2-methylbutanoyl-CoA. (2S,3S)-3-Hydroxy-2-methylbutanoyl-CoA <=> 2-Methylbut-2-enoyl-CoA + H2O (R04204, EC 4.2.1.17). Catalysed by enoyl-CoA hydratase: SLINC_5880; 3-hydroxyacyl-CoA dehydrogenase / enoyl-CoA hydratase / 3-hydroxybutyryl-CoA epimerase: SLINC_7164.
  (2S,3S)-3-Hydroxy-2-methylbutanoyl-CoA <=> 2-Methylacetoacetyl-CoA. (2S,3S)-3-Hydroxy-2-methylbutanoyl-CoA + NAD+ <=> 2-Methylacetoacetyl-CoA + NADH + H+ (R04203, EC 1.1.1.35). Catalysed by 3-hydroxyacyl-CoA dehydrogenase / enoyl-CoA hydratase / 3-hydroxybutyryl-CoA epimerase: SLINC_7164.
  2-Methylacetoacetyl-CoA => Propanoyl-CoA + Acetyl-CoA. Propanoyl-CoA + Acetyl-CoA <=> CoA + 2-Methylacetoacetyl-CoA (R00927, EC 2.3.1.16). Catalysed by acetyl-CoA acyltransferase: SLINC_1511, SLINC_2347, SLINC_2674, SLINC_6407.
  Acetyl-CoA <=> Acetoacetyl-CoA. 2 Acetyl-CoA <=> CoA + Acetoacetyl-CoA (R00238, EC 2.3.1.16, 2.3.1.9). Catalysed by acetyl-CoA C-acetyltransferase: SLINC_0573, SLINC_3505, SLINC_5788, SLINC_7163; acetyl-CoA acyltransferase: SLINC_1511, SLINC_2347, SLINC_2674, SLINC_6407.
  [Dihydrolipoyllysine-residue (2-methylpropanoyl)transferase] S-(2-methylpropanoyl)dihydrolipoyllysine => 2-Methylpropanoyl-CoA + Enzyme N6-(dihydrolipoyl)lysine. 2-Methylpropanoyl-CoA + Enzyme N6-(dihydrolipoyl)lysine <=> CoA + [Dihydrolipoyllysine-residue (2-methylpropanoyl)transferase] S-(2-methylpropanoyl)dihydrolipoyllysine (R02662, EC 2.3.1.168). Catalysed by 2-oxoisovalerate dehydrogenase E2 component (dihydrolipoyl transacylase): SLINC_4317, SLINC_4332.
  2-Methylpropanoyl-CoA => 2-Methylprop-2-enoyl-CoA. 2-Methylpropanoyl-CoA + Acceptor <=> 2-Methylprop-2-enoyl-CoA + Reduced acceptor (R02661, EC 1.3.8.5, 1.3.8.7). Catalysed by acyl-CoA dehydrogenase: SLINC_0077, SLINC_1924, SLINC_5897, SLINC_8320; short-chain 2-methylacyl-CoA dehydrogenase: SLINC_3198.
  2-Methylprop-2-enoyl-CoA => (S)-3-Hydroxyisobutyryl-CoA. 2-Methylprop-2-enoyl-CoA + H2O <=> (S)-3-Hydroxyisobutyryl-CoA (R04224, EC 4.2.1.17). Catalysed by enoyl-CoA hydratase: SLINC_5880; 3-hydroxyacyl-CoA dehydrogenase / enoyl-CoA hydratase / 3-hydroxybutyryl-CoA epimerase: SLINC_7164.
  (S)-3-Hydroxyisobutyrate <=> (S)-Methylmalonate semialdehyde. (S)-3-Hydroxyisobutyrate + NAD+ <=> (S)-Methylmalonate semialdehyde + NADH + H+ (R05066, EC 1.1.1.31). Catalysed by 3-hydroxyisobutyrate dehydrogenase: SLINC_6401, SLINC_7587.
  (S)-Methylmalonate semialdehyde => Methylmalonate. (S)-Methylmalonate semialdehyde + NAD+ + H2O <=> Methylmalonate + NADH + H+ (R03869, EC 1.2.1.3). Catalysed by aldehyde dehydrogenase (NAD+): SLINC_0085, SLINC_0529, SLINC_0879, SLINC_1944, SLINC_2658, SLINC_4743, SLINC_5296.
  Methylmalonate => (R)-Methylmalonyl-CoA. Methylmalonate + CoA + ATP <=> (R)-Methylmalonyl-CoA + AMP + Diphosphate (R03383, EC 6.2.1.-). Catalysed by malonyl-CoA/methylmalonyl-CoA synthetase: SLINC_2796.
  3-Methylcrotonyl-CoA <=> 3-Hydroxyisovaleryl-CoA. 3-Hydroxyisovaleryl-CoA <=> 3-Methylcrotonyl-CoA + H2O (R04137, EC 4.2.1.17). Catalysed by enoyl-CoA hydratase: SLINC_5880; 3-hydroxyacyl-CoA dehydrogenase / enoyl-CoA hydratase / 3-hydroxybutyryl-CoA epimerase: SLINC_7164.
  Acetoacetate <=> Acetoacetyl-CoA. Succinyl-CoA + Acetoacetate <=> Succinate + Acetoacetyl-CoA (R00410, EC 2.8.3.5). Catalysed by 3-oxoacid CoA-transferase subunit A: SLINC_0706, SLINC_7136; 3-oxoacid CoA-transferase subunit B: SLINC_7135.
  Acetoacetate => Acetoacetyl-CoA. ATP + Acetoacetate + CoA <=> AMP + Diphosphate + Acetoacetyl-CoA (R01357, EC 6.2.1.16). Catalysed by acetoacetyl-CoA synthetase: SLINC_1576.
  L-Valine <=> 3-Methyl-2-oxobutanoic acid. L-Valine + 2-Oxoglutarate <=> 3-Methyl-2-oxobutanoic acid + L-Glutamate (R01214, EC 2.6.1.42). Catalysed by branched-chain amino acid aminotransferase: SLINC_1734, SLINC_5962.
  L-Valine <=> 3-Methyl-2-oxobutanoic acid. L-Valine + H2O + NAD+ <=> 3-Methyl-2-oxobutanoic acid + Ammonia + NADH + H+ (R01434, EC 1.4.1.23). Catalysed by valine dehydrogenase (NAD+): SLINC_4065.
  2-Methyl-3-oxopropanoate => Propanoyl-CoA. 2-Methyl-3-oxopropanoate + CoA + NAD+ <=> Propanoyl-CoA + CO2 + NADH + H+ (R00922, EC 1.2.1.27). Catalysed by malonate-semialdehyde dehydrogenase (acetylating) / methylmalonate-semialdehyde dehydrogenase: SLINC_3146.
  L-Isoleucine <=> (S)-3-Methyl-2-oxopentanoic acid. L-Isoleucine + 2-Oxoglutarate <=> (S)-3-Methyl-2-oxopentanoic acid + L-Glutamate (R02199, EC 2.6.1.42). Catalysed by branched-chain amino acid aminotransferase: SLINC_1734, SLINC_5962.
  L-3-Aminoisobutanoate <=> (S)-Methylmalonate semialdehyde. L-3-Aminoisobutanoate + 2-Oxoglutarate <=> (S)-Methylmalonate semialdehyde + L-Glutamate (R04188, EC 2.6.1.22). Catalysed by 4-aminobutyrate aminotransferase / (S)-3-amino-2-methylpropionate transaminase / 5-aminovalerate transaminase: SLINC_6096.

Modules complete in this genome:
  Propanoyl-CoA metabolism, propanoyl-CoA => succinyl-CoA (M00741)
